# Cell cycle organisation > cell cycle control > cyclin-dependent regulation > cyclin activities > cyclin (CYCL)

Organism: Solanum lycopersicum
Source: MapMan bin assignment (PLAZA 5.0)

Genes assigned to this bin (1):
- LOC101252821 (cyclin-L1-1)

Identifier: 13.1.1.1.8
Parent bin: Cell cycle organisation > cell cycle control > cyclin-dependent regulation > cyclin activities
